A KEGG organism pathway
Organism: Lichenihabitans sp. PAMC28606 (Prokaryotes > Bacteria > Alphaproteobacteria > Lichenihabitans)
The steps and any description are KEGG's general ones. This genome's genes are matched to them by orthology.

Reactions
- Phosphonoacetaldehyde => Acetaldehyde. Phosphonoacetaldehyde + H2O <=> Acetaldehyde + Orthophosphate (R00747, EC 3.11.1.1). Catalysed by phosphonoacetaldehyde hydrolase: LGH83_16630.
- alpha-D-Ribose 1,2-cyclic phosphate 5-phosphate => D-Ribose 1,5-bisphosphate. alpha-D-Ribose 1,2-cyclic phosphate 5-phosphate + H2O <=> D-Ribose 1,5-bisphosphate (R10205, EC 3.1.4.55). Catalysed by phosphoribosyl 1,2-cyclic phosphate phosphodiesterase: LGH83_02335.

This pathway is Phosphonate and phosphinate metabolism - Lichenihabitans sp. PAMC28606.
KEGG pathway liz00440
Class: Metabolism > Metabolism of other amino acids

Natural products containing carbon-phosphorous bonds, so-called C-P compounds, are derivatives of phosphonate and phosphinate with substitution of alkyl group for hydrogen of phosphorus-hydrogen bonds. C-P compounds have been found in many organisms, but only protists and bacteria, mostly Actinobacteria, have biosynthetic capacity. A common reaction in the biosynthetic pathway is C-P bond forming reaction from phosphoenolpyruvate (PEP) to phosphonopyruvate (PnPy) catalyzed by PEP phosphomutase. 2-Aminoethylphosphonate (AEP) is the most abundant C-P compound in the natural world. AEP derivatives include phosphonoprotein, phosphonoglycan, and phosphonolipid. Other known C-P compounds are bioactive substances used in medicine (antibiotics) and agriculture (herbicide) such as fosfomycin, FR-33289, rhizocticin, and bialaphos.
